Organism: Homo sapiens

Components:
- HSCB (Iron-sulfur cluster co-chaperone protein HscB, UniProt Q8IWL3)
- PRRC1 (Protein PRRC1, UniProt Q96M27)
- CFAP263 (Cilia- and flagella-associated protein 263, UniProt Q9H0I3)

hu.MAP: huMAP3_08752.1
Evidence: machine learning method evidence used in automatic assertion (ECO:0008004)

Complex: Predicted complex CFAP263-HSCB-PRRC1
Complex Portal accession: CPX-18641